A KEGG organism pathway
Organism: Sporomusa sphaeroides (Prokaryotes > Bacteria > other Bacillota > Sporomusa)
The steps and any description are KEGG's general ones. This genome's genes are matched to them by orthology.

## Reactions
* L-Tyrosine <=> 3-(4-Hydroxyphenyl)pyruvate. L-Tyrosine + 2-Oxoglutarate <=> 3-(4-Hydroxyphenyl)pyruvate + L-Glutamate (R00734, EC 2.6.1.1, 2.6.1.9). Catalysed by aspartate aminotransferase: SPSPH_002080; histidinol-phosphate aminotransferase: hisC_2 (SPSPH_027470).
* Prephenate => 3-(4-Hydroxyphenyl)pyruvate. Prephenate + NAD+ <=> 3-(4-Hydroxyphenyl)pyruvate + CO2 + NADH + H+ (R01728, EC 1.3.1.12). Catalysed by prephenate dehydrogenase: tyrC (SPSPH_023130).

The pathway described above: Novobiocin biosynthesis - Sporomusa sphaeroides
KEGG pathway ssph00401
Class: Metabolism > Biosynthesis of other secondary metabolites
